# Pantothenate and CoA biosynthesis - Entomobacter blattae
KEGG pathway ebla00770
Organism: Entomobacter blattae (Prokaryotes > Bacteria > Alphaproteobacteria > Entomobacter)
The steps and any description are KEGG's general ones. This genome's genes are matched to them by orthology.
Class: Metabolism > Metabolism of cofactors and vitamins

[Coenzyme A biosynthesis, pantothenate => CoA (module M00120, complete in this genome)]
Step 1: Pantothenate => D-4'-Phosphopantothenate. ATP + Pantothenate <=> ADP + D-4'-Phosphopantothenate (R03018, EC 2.7.1.33). Catalysed by type III pantothenate kinase: coaX (JGUZn3_16750).
Step 2: D-4'-Phosphopantothenate => (R)-4'-Phosphopantothenoyl-L-cysteine. CTP + D-4'-Phosphopantothenate + L-Cysteine <=> CMP + Diphosphate + (R)-4'-Phosphopantothenoyl-L-cysteine (R04231, EC 6.3.2.5). Catalysed by phosphopantothenoylcysteine decarboxylase / phosphopantothenate---cysteine ligase: coaBC_2 (JGUZn3_17340); phosphopantothenate---cysteine ligase (CTP): coaBC_1 (JGUZn3_07660).
Step 3: (R)-4'-Phosphopantothenoyl-L-cysteine => Pantetheine 4'-phosphate. (R)-4'-Phosphopantothenoyl-L-cysteine <=> Pantetheine 4'-phosphate + CO2 (R03269, EC 4.1.1.36). Catalysed by phosphopantothenoylcysteine decarboxylase / phosphopantothenate---cysteine ligase: coaBC_2.
Step 4: Pantetheine 4'-phosphate <=> Dephospho-CoA. ATP + Pantetheine 4'-phosphate <=> Diphosphate + Dephospho-CoA (R03035, EC 2.7.7.3). Catalysed by pantetheine-phosphate adenylyltransferase: coaD (JGUZn3_21510).
Step 5: Dephospho-CoA => CoA. ATP + Dephospho-CoA <=> ADP + CoA (R00130, EC 2.7.1.24). Catalysed by dephospho-CoA kinase: coaE (JGUZn3_14460).

[Pantothenate biosynthesis, valine/L-aspartate => pantothenate (module M00119, partly present)]
Step 1: L-Valine <=> 3-Methyl-2-oxobutanoic acid. L-Valine + 2-Oxoglutarate <=> 3-Methyl-2-oxobutanoic acid + L-Glutamate (R01214, EC 2.6.1.42). Catalysed by branched-chain amino acid aminotransferase: ilvE (JGUZn3_01770).
Step 2: 3-Methyl-2-oxobutanoic acid => 2-Dehydropantoate. 5,10-Methylenetetrahydrofolate + 3-Methyl-2-oxobutanoic acid + H2O <=> Tetrahydrofolate + 2-Dehydropantoate (R01226, EC 2.1.2.11). Catalysed by 3-methyl-2-oxobutanoate hydroxymethyltransferase: panB (JGUZn3_10940).
Step 3: 2-Dehydropantoate <=> (R)-Pantoate. Reaction R02472. No gene is listed for this step.
Step 4: New starting compound: L-Aspartate => beta-Alanine. Reaction R00489. No gene is listed for this step.
Step 5: (R)-Pantoate + beta-Alanine => Pantothenate. ATP + (R)-Pantoate + beta-Alanine <=> AMP + Diphosphate + Pantothenate (R02473, EC 6.3.2.1). Catalysed by pantoate--beta-alanine ligase: panC (JGUZn3_06260).

[Further reactions]
- CoA + Apo-[acyl-carrier protein] => Acyl-carrier protein + Adenosine 3',5'-bisphosphate. CoA + Apo-[acyl-carrier protein] <=> Adenosine 3',5'-bisphosphate + Acyl-carrier protein (R01625, EC 2.7.8.7). Catalysed by holo-[acyl-carrier protein] synthase: acpS (JGUZn3_15380).
- Pyruvate => (S)-2-Acetolactate. (S)-2-Acetolactate + CO2 <=> 2 Pyruvate (R00226, EC 2.2.1.6). Catalysed by acetolactate synthase I/II/III large subunit: ilvI (JGUZn3_11330); acetolactate synthase I/III small subunit: ilvH (JGUZn3_11340).
- (S)-2-Acetolactate => (R)-2,3-Dihydroxy-3-methylbutanoate. (R)-2,3-Dihydroxy-3-methylbutanoate + NADP+ <=> (S)-2-Acetolactate + NADPH + H+ (R04439, EC 1.1.1.86). Catalysed by ketol-acid reductoisomerase: ilvC (JGUZn3_11350).
- (R)-2,3-Dihydroxy-3-methylbutanoate => 3-Methyl-2-oxobutanoic acid. (R)-2,3-Dihydroxy-3-methylbutanoate <=> 3-Methyl-2-oxobutanoic acid + H2O (R04441, EC 4.2.1.9). Catalysed by dihydroxy-acid dehydratase: ilvD (JGUZn3_17390).
- Pantetheine => Pantetheine 4'-phosphate. ATP + Pantetheine <=> ADP + Pantetheine 4'-phosphate (R02971, EC 2.7.1.33). Catalysed by type III pantothenate kinase: coaX.
- N-((R)-Pantothenoyl)-L-cysteine => (R)-4'-Phosphopantothenoyl-L-cysteine. ATP + N-((R)-Pantothenoyl)-L-cysteine <=> ADP + (R)-4'-Phosphopantothenoyl-L-cysteine (R04391, EC 2.7.1.33). Catalysed by type III pantothenate kinase: coaX.

[Modules complete in this genome]
- Valine/isoleucine biosynthesis, pyruvate => valine / 2-oxobutanoate => isoleucine (M00019)
- Coenzyme A biosynthesis, pantothenate => CoA (M00120)
